Gibberellin biosynthesis III (early C-13 hydroxylation)

Organism: Glycine soja
Source: Plant Reactome R-GSO-1119294; GO: gibberellin biosynthetic process (GO:0009686)

Inferred computationally, by protein orthology, from the curated rice pathway; names of forms and residue numbers follow that pathway's proteins.

Parent pathway: Hormone signaling, transport, and metabolism

Steps in order:

Reaction 1: GA53+O2+alpha-ketoglutarate->GA44+CO2+succinate
Inputs: GA53 + O2 + 2OG
Outputs: GA44 + CO2 + SUCCA
Location: cytosol
Catalysed by: gibberellin 20-oxidase, gibberellin 2-beta-dioxygenase activity (EC 1.14.11.13)
Where:
  GA53 = gibberellin A53
  2OG = 2-oxoglutarate(2-)
  GA44 = gibberellin A44
  SUCCA = succinate(2-)
  gibberellin 20-oxidase = any of Homologues of gibberellin 2-beta-dioxygenase 7 (LOC_OS07G01340.1), Homologues of oxidoreductase (LOC_OS01G09300.1)
  Homologues of gibberellin 2-beta-dioxygenase 7 (LOC_OS07G01340.1) = any of LOC114393294, LOC114379498, LOC114375845, LOC114374676, LOC114402552, LOC114393246, LOC114379605, LOC114412374, LOC114375593
  Homologues of oxidoreductase (LOC_OS01G09300.1) = any of LOC114407738, LOC114391250
Followed by: step 2

Reaction 2: GA44+alpha-ketoglutarate+O2->GA19+succinate+CO2
Inputs: GA44 + O2 + 2OG
Outputs: GA19 + CO2 + SUCCA
Location: cytosol
Catalysed by: gibberellin 20-oxidase, gibberellin 2-beta-dioxygenase activity (EC 1.14.11.13)
Where:
  GA19 = gibberellin A19
Followed by: step 4, step 3

Reaction 3: GA19+O2+alpha-ketoglutarate->GA20+CO2+succinate
Inputs: GA19 + O2 + 2OG
Outputs: GA20 + CO2 + SUCCA
Location: cytosol
Where:
  GA20 = gibberellin A20

Reaction 4: GA19+O2+alpha-ketoglutarate->GA17+succinate+CO2
Inputs: GA19 + O2 + 2OG
Outputs: GA17 + CO2 + SUCCA
Location: cytosol
Catalysed by: gibberellin 20-oxidase, gibberellin 2-beta-dioxygenase activity (EC 1.14.11.13)
Where:
  GA17 = gibberellin A17

Genes (11): LOC114374676, LOC114375593, LOC114375845, LOC114379498, LOC114379605, LOC114391250, LOC114393246, LOC114393294, LOC114402552, LOC114407738, LOC114412374